Organism: Dyella telluris. Proteins placed by automatic annotation (unreviewed entries).

Member: alpha,alpha-trehalose-phosphate synthase (UDP-forming) (EC 2.4.1.15). Genes: otsA (H8F01_13630, A0A7G8Q053)
  D-glucose 6-phosphate + UDP-alpha-D-glucose = alpha,alpha-trehalose 6-phosphate + UDP + H(+) [RHEA:18889]
Member: trehalose-phosphatase (EC 3.1.3.12). Genes: otsB (H8F01_13640, A0A7G8Q055)
  alpha,alpha-trehalose 6-phosphate + H2O = alpha,alpha-trehalose + phosphate [RHEA:23420]

Pathway: trehalose biosynthesis (glycan biosynthesis) in Dyella telluris.
